One subsystem of EMBL GEMs Sagittula stellata E 37, a genome-scale metabolic model of Sagittula stellata E 37: 3 reactions and 3 genes.
The model file names no subsystems; reactions are grouped by the subsystem or pathway that their identifiers have in BiGG, VMH, KEGG or MetaCyc, so a group may be only a fragment of its pathway.

- L-Alanine + H2O + NAD+ → H+ + NADH + Ammonium + Pyruvate in the cytosol. L-alanine dehydrogenase (EC 1.4.1.1), encoded by WP_005858851.1.
- N2-Acetyl-L-ornithine + L-Glutamate ⇌ N-Acetyl-L-glutamate + Ornithine in the cytosol. Ornithine transacetylase (EC 2.3.1.35), encoded by WP_005855999.1 or WP_005863960.1.
- L-Homoserine + O-Phospho-L-serine → O-Phospho-L-homoserine + L-Serine in the cytosol. Phosphoserine:homoserine phosphotransferase, no gene assigned.

Subsystem: Amino Acid Metabolism